Dimethylallyl diphosphate biosynthesis in Certhia brachydactyla

Class: Isoprenoid biosynthesis. Proteins placed by automatic annotation (unreviewed entries).

Sub-pathway: dimethylallyl diphosphate from isopentenyl diphosphate
Step 1 of 1: isopentenyl-diphosphate Delta-isomerase (EC 5.3.3.2). Genes: Idi1 (CERBRA_R10374, A0A7L1WEX0)
  isopentenyl diphosphate = dimethylallyl diphosphate [RHEA:23284]
